Organism: Phyllostachys edulis

Inferred computationally, by protein orthology, from the curated rice pathway; names of forms and residue numbers follow that pathway's proteins.

Steps in order:

Step 1: 2-dehydro-3-deoxyphosphoheptonate aldolase
Equation: D-erythrose-4-phosphate + H2O + PEP → 3-deoxy-D-arabino-heptulosonate-7-phosphate + Pi
Location: plastid stroma
Catalysed by: Homologues of phospho-2-dehydro-3-deoxyheptonate aldolase (LOC_OS03G27230.1), 3-deoxy-7-phosphoheptulonate synthase activity (EC 2.5.1.54)
Where:
  PEP = phosphonatoenolpyruvate
  3-deoxy-D-arabino-heptulosonate-7-phosphate = 7-phospho-2-dehydro-3-deoxy-D-arabino-heptonic acid
  Homologues of phospho-2-dehydro-3-deoxyheptonate aldolase (LOC_OS03G27230.1) = any of PH01002840G0120, PH01004200G0090, PH01000064G0890, PH01000104G0950, PH01002055G0300
Leads to: step 2

Step 2: 3-dehydroquinate synthase
Equation: 3-deoxy-D-arabino-heptulosonate-7-phosphate → 3DHQ + Pi
Location: plastid stroma
Catalysed by: Homologues of 3-dehydroquinate synthase (LOC_OS09G36800.1), 3-dehydroquinate synthase activity (EC 4.2.3.4)
Where:
  3DHQ = 3-dehydroquinate
  Homologues of 3-dehydroquinate synthase (LOC_OS09G36800.1) = any of PH01006031G0060, PH01000332G0320
Leads to: step 3

Step 3: 3-dehydroquinate dehydratase
Equation: 3DHQ → 3-dehydro-shikimate + H2O
Location: plastid stroma
Catalysed by: Homologues of bifunctional 3-dehydroquinate dehydratase/shikimate dehydrogenase,chloroplast precursor (LOC_OS01G27750.1), 3-dehydroquinate dehydratase activity (EC 4.2.1.10)
Where:
  3-dehydro-shikimate = 3-dehydroshikimic acid
  Homologues of bifunctional 3-dehydroquinate dehydratase/shikimate dehydrogenase,chloroplast precursor (LOC_OS01G27750.1) = any of PH01004313G0060, PH01001604G0210
Leads to: step 4

Step 4: Shikimate 5-dehydrogenase
Equation: 3-dehydro-shikimate + NADPH → SKM + NADP+
Location: plastid stroma
Catalysed by: Homologues of bifunctional 3-dehydroquinate dehydratase/shikimate dehydrogenase,chloroplast precursor (LOC_OS01G27750.1), shikimate 3-dehydrogenase (NADP+) activity (EC 1.1.1.25)
Where:
  SKM = shikimic acid
Leads to: step 5

Step 5: shikimate-kinase
Equation: SKM + ATP → SKMP + ADP
Location: plastid stroma
Catalysed by: Shikimate kinase, shikimate kinase activity (EC 2.7.1.71)
Where:
  SKMP = 3-phosphoshikimic acid
  Shikimate kinase = any of Homologues of shikimate kinase (LOC_OS04G54800.1), Homologues of expressed protein//shikimate kinase (LOC_OS02G46220.1), PH01000762G0700, Homologues of CS domain containing protein (LOC_OS10G42700.1)
  Homologues of shikimate kinase (LOC_OS04G54800.1) = any of PH01000065G2210, PH01000055G1540, PH01000135G0110, PH01000034G1730, PH01002283G0280, PH01003491G0110
  Homologues of expressed protein//shikimate kinase (LOC_OS02G46220.1) = any of PH01000171G0410, PH01001233G0230, PH01003052G0100, PH01000047G1790
  Homologues of CS domain containing protein (LOC_OS10G42700.1) = any of PH01002340G0260, PH01002699G0200
Leads to: step 6

Step 6: 3-phosphoshikimate 1-carboxyvinyltransferase
Equation: SKMP + PEP → 5-enolpyruvyl-shikimate-3-phosphate + Pi
Location: plastid stroma
Catalysed by: Homologues of 3-phosphoshikimate 1-carboxyvinyltransferase (LOC_OS06G04280.1), 3-phosphoshikimate 1-carboxyvinyltransferase activity (EC 2.5.1.19)
Where:
  5-enolpyruvyl-shikimate-3-phosphate = 5-O-(1-carboxyvinyl)-3-phosphoshikimic acid
  Homologues of 3-phosphoshikimate 1-carboxyvinyltransferase (LOC_OS06G04280.1) = any of PH01000439G0730, PH01000352G0880
Leads to: step 7

Step 7: Chorismate synthase
Equation: 5-enolpyruvyl-shikimate-3-phosphate + Pi → CRSM
Location: plastid stroma
Catalysed by: Homologues of chorismate synthase 2 (LOC_OS03G14990.1), chorismate synthase activity (EC 4.2.3.5)
Where:
  CRSM = chorismic acid
  Homologues of chorismate synthase 2 (LOC_OS03G14990.1) = any of PH01001238G0230, PH01000308G0760

Participating genes (26): PH01000034G1730, PH01000047G1790, PH01000055G1540, PH01000064G0890, PH01000065G2210, PH01000104G0950, PH01000135G0110, PH01000171G0410, PH01000308G0760, PH01000332G0320, PH01000352G0880, PH01000439G0730, PH01000762G0700, PH01001233G0230, PH01001238G0230, PH01001604G0210, PH01002055G0300, PH01002283G0280, PH01002340G0260, PH01002699G0200, PH01002840G0120, PH01003052G0100, PH01003491G0110, PH01004200G0090, PH01004313G0060, PH01006031G0060

Pathway: Chorismate biosynthesis
Plant Reactome R-PED-1119430; GO: chorismate biosynthetic process (GO:0009423)

Parent pathway: Amino acid biosynthesis